MapMan bin: Lipid metabolism > fatty acid biosynthesis > acetyl-CoA carboxylation > polymeric acetyl-CoA carboxylase complex > BC-BCCP-BADC subcomplex
Species: Gossypium hirsutum
Database: MapMan bin assignment (PLAZA 5.0)
Identifier: 5.1.3.2.3
Parent bin: Lipid metabolism > fatty acid biosynthesis > acetyl-CoA carboxylation > polymeric acetyl-CoA carboxylase complex
Child terms with annotated genes: Lipid metabolism > fatty acid biosynthesis > acetyl-CoA carboxylation > polymeric acetyl-CoA carboxylase complex > BC-BCCP-BADC subcomplex > biotin carboxylase subunit (BC) (4); Lipid metabolism > fatty acid biosynthesis > acetyl-CoA carboxylation > polymeric acetyl-CoA carboxylase complex > BC-BCCP-BADC subcomplex > biotin carboxyl carrier subunit (BCCP) (8); Lipid metabolism > fatty acid biosynthesis > acetyl-CoA carboxylation > polymeric acetyl-CoA carboxylase complex > BC-BCCP-BADC subcomplex > regulatory subunit (BADC) (8)

Lipid metabolism > fatty acid biosynthesis > acetyl-CoA carboxylation > polymeric acetyl-CoA carboxylase complex > BC-BCCP-BADC subcomplex > biotin carboxylase subunit (BC) (4):
Gohir.A03G021200 Gohir.A02G087400 Gohir.D02G102300 Gohir.D03G147600

Lipid metabolism > fatty acid biosynthesis > acetyl-CoA carboxylation > polymeric acetyl-CoA carboxylase complex > BC-BCCP-BADC subcomplex > biotin carboxyl carrier subunit (BCCP) (8):
- Gohir.A05G371600
- Gohir.A06G112900
- Gohir.A09G010300
- Gohir.A13G114900
- Gohir.D04G044101
- Gohir.D06G117600
- Gohir.D09G009400
- Gohir.D13G117700

Lipid metabolism > fatty acid biosynthesis > acetyl-CoA carboxylation > polymeric acetyl-CoA carboxylase complex > BC-BCCP-BADC subcomplex > regulatory subunit (BADC) (8):
- Gohir.A06G160150
- Gohir.A10G076300
- Gohir.A13G013900
- Gohir.A13G014000
- Gohir.D13G015200
- Gohir.D10G075100
- Gohir.D06G166101
- Gohir.D13G015100
